Organism: Ictidomys tridecemlineatus
Source: Rat Genome Database Pathway Ontology annotations
Evidence codes: ISO sequence orthology

Genes annotated directly (1):
- LOC101968921 (angiotensin-converting enzyme): ISO from SMPDB

Pathway: ramipril pharmacokinetics pathway
The pathway of processing - absorption, distribution, metabolism or elimination - of ramipril, an ACE inhibitor. Genetic variations can result in changes in the availability of the drug.
Identifier: PW:0001711
Parent terms: is a ACE inhibitor pharmacokinetics pathway; is a ramipril drug pathway
